Pathway: Rap1 signaling pathway - Peromyscus maniculatus bairdii (prairie deer mouse)
KEGG pathway pmav04015
Organism: Peromyscus maniculatus bairdii (prairie deer mouse) (Eukaryotes > Animals > Mammals > Rodents)
Genes are placed on KEGG's reference pathway by orthology. The organism may not use every step.
Only part of this genome's gene assignments is listed here.
Class: Environmental Information Processing > Signal transduction

Interactions and regulation (reference wiring, genes placed by orthology)
* Key: -> activation, -| inhibition, => induced expression, =| repressed expression, --- binding, -+- dissociation, ..> indirect effect, -/- lost interaction, ... state change.
* Drd2/Cnr1 -> Gnai3 group (Gnai3, Gnai1, Gnai2, 121821210 [GNAI])
* Calcium cation --- Calm3 group (Calm3, Calm1, Calm2, Calml4, 102911961 [CALM], 102913850 [CALM])
* Calm3 group -> Adcy1 group (Adcy1, Adcy2, Adcy3, Adcy4, Adcy5, Adcy6, Adcy7, Adcy8, Adcy9)
* Adcy1 group -> 3',5'-Cyclic AMP
* 3',5'-Cyclic AMP -> Rapgef3/Rapgef4
* Rapgef3/Rapgef4 -> Rap1b
* Mras -| Rapgef5
* Rapgef5 -> Rap1b
* GDP --- Rap1b
* Rap1gap -> Rap1b
* Rap1b -> Apbb1ip; Arap3; the complex of Src + Farp2; Vav1/Vav2/Vav3; Afdn; Krit1; Rgs14; Rassf5; Prkd1/Prkd3/Prkd2; Braf; Map2k3/Map2k6; Pik3cb group (Pik3cb, Pik3ca, Pik3cd, Pik3r1, Pik3r2, Pik3r3); Plce1
* Rap1b -| Id1; Ralgds
* Ralgds -> Rala/Ralb; Rac1/Rac2/Rac3
* Id1 -| Thbs1
* Arap3 -> Rhoa
* Rhoa -> Actg1/Actb/102919194 [ACTB_G1]
* Apbb1ip -> Tln1/Tln2; Pfn4 group (Pfn4, Pfn1, Pfn3, Pfn2, 102913711 [PFN]); Vasp/Enah
* Tln1/Tln2 -> Itga2b/Itgb3
* Vasp/Enah -> Actg1/Actb/102919194 [ACTB_G1]
* Pfn4 group -> Actg1/Actb/102919194 [ACTB_G1]
* the complex of Src + Farp2 -> Cdc42
* Cdc42 -> Actg1/Actb/102919194 [ACTB_G1]; the complex of Prkcz/Prkci + Pard6a/Pard6b/Pard6g + Pard3
* Rassf5 -> Itgal group (Itgal, Itgam, Itgb2, Itgb1)
* Rgs14 -> Itgal group
* Krit1 -> Ctnnb1
* Ctnnb1 -> Cdh1
* Afdn -> Ctnnd1
* Afdn -| Sipa1
* Sipa1 -> Rap1b
* Ctnnd1 -> Cdh1
* Vav1/Vav2/Vav3 -> Rac1/Rac2/Rac3
* Rac1/Rac2/Rac3 -> the complex of Prkcz/Prkci + Pard6a/Pard6b/Pard6g + Pard3
* Pik3cb group -> Akt1/Akt2/Akt3
* Map2k3/Map2k6 -> Mapk12 group (Mapk12, Mapk11, Mapk13, Mapk14)
* Braf -> Map2k1/Map2k2
* Map2k1/Map2k2 -> Mapk3/Mapk1 (phosphorylation)
* Prkd1/Prkd3/Prkd2 -> Itgal group
* F2r group (F2r, F2rl3, P2ry1, Lpar1, Lpar2, Lpar5, Adora2a, Adora2b) -> Gnaq
* Gnaq -> Plcb3 group (Plcb3, Plcb2, Plcb4, Plcb1)
* Plcb3 group -> Diacylglycerol; Calcium cation
* Calcium cation -> Rasgrp2
* Rasgrp2 -> Rap1b
* Diacylglycerol -> Rasgrp3
* Rasgrp3 -> Rap1b
* Egf group (Egf, Fgf1, Fgf2, Fgf5, Fgf9, Fgf20, Fgf3, Fgf4, Fgf18, Fgf22, Fgf10, Fgf7, Fgf17, Fgf8, Fgf16, Fgf6, Fgf21, Fgf23, Ins, Igf1, Pdgfa, Pdgfb, Pdgfd, Pdgfc, Csf1, Kitlg, Vegfb, Pgf, Vegfc, Vegfd, Hgf, Angpt1, Angpt2, Angpt4, Efna3, Efna2, Efna4, Efna1, Efna5) -> Egfr group (Egfr, Fgfr1, Fgfr2, Fgfr3, Fgfr4, Ngfr, Insr, Igf1r, Pdgfra, Pdgfrb, Csf1r, Kit, Flt1, Flt4, Kdr, Met, Tek, Epha2)
* Egfr group -> Plcb3 group; Crkl/Crk
* Crkl/Crk -> Rapgef1
* Rapgef1 -> Rap1b
* Cdh1 -> Rapgef1
* Bcar1 -> Crkl/Crk
* Ctnnb1 -> Magi1/Magi2
* Magi1/Magi2 -> Rapgef2/Rapgef6
* Rapgef2/Rapgef6 -> Rap1b
* Lat -> Skap1
* Plcg1 -> Diacylglycerol; Calcium cation
* Diacylglycerol -> Prkca/Prkcb/Prkcg
* Prkca/Prkcb/Prkcg -> Prkd1/Prkd3/Prkd2
* Prkd1/Prkd3/Prkd2 -> Rap1b
* Skap1 -> Rap1b
* GTP --- Rap1b
* Hras group (Hras, Kras, Nras, Rras) -> Braf; Raf1; Plce1
* Hras group --- GTP
* Raf1 -> Map2k1/Map2k2

Genes
* Pik3cb (102906892): phosphatidylinositol-4,5-bisphosphate 3-kinase catalytic subunit alpha/beta/delta [K00922; EC 2.7.1.153]
* Pik3ca (102918619): phosphatidylinositol-4,5-bisphosphate 3-kinase catalytic subunit alpha/beta/delta [K00922; EC 2.7.1.153]
* Pik3cd (102928290): phosphatidylinositol-4,5-bisphosphate 3-kinase catalytic subunit alpha/beta/delta [K00922; EC 2.7.1.153]
* Plcg1 (102913131): phosphatidylinositol phospholipase C, gamma-1 [K01116; EC 3.1.4.11]
* Ctnnb1 (102917152): catenin beta 1 [K02105]
* Calm3 (102902744): (RefSeq) calmodulin-3 [K02183]
* Calm1 (102911036): (RefSeq) calmodulin-1 [K02183]
* 102911961: calmodulin-like protein 3 [K02183]
* 102913850: uncharacterized protein LOC102913850 [K02183]
* Calm2 (102921473): (RefSeq) calmodulin-2 isoform X3 [K02183]
* Calml4 (102928178): (RefSeq) calmodulin-like protein 4 isoform X2 [K02183]
* Ngfr (102909232): (RefSeq) tumor necrosis factor receptor superfamily member 16 [K02583]
* Pik3r1 (102905601): phosphoinositide-3-kinase regulatory subunit alpha/beta/delta [K02649]
* Pik3r2 (102908587): phosphoinositide-3-kinase regulatory subunit alpha/beta/delta [K02649]
* Pik3r3 (102926430): phosphoinositide-3-kinase regulatory subunit alpha/beta/delta [K02649]
* Prkca (102912068): (RefSeq) protein kinase C alpha type isoform X1 [K02677; EC 2.7.11.13]
* Hras (102905357): GTPase HRas [K02833]
* F2r (102908169): coagulation factor II (thrombin) receptor [K03914]
* Drd2 (102912723): dopamine receptor D2 [K04145]
* F2rl3 (102918608): coagulation factor II (thrombin) receptor-like 3 [K04236]
* Pard3 (102908350): partitioning defective protein 3 [K04237]
* Adora2a (102924949): adenosine receptor A2a [K04266]
* Adora2b (102928564): adenosine receptor A2b [K04267]
* P2ry1 (102909652): P2Y purinoceptor 1 [K04270]
* Cnr1 (102910533): cannabinoid receptor 1 [K04277]
* Lpar1 (102911312): lysophosphatidic acid receptor 1 [K04289]
* Lpar2 (102912329): lysophosphatidic acid receptor 2 [K04291]
* Rapgef4 (102905952): Rap guanine nucleotide exchange factor 4 [K04351]
* Egf (102910497): epidermal growth factor [K04357]
* Fgf5 (102904320): fibroblast growth factor [K04358]
* Fgf9 (102905082): fibroblast growth factor [K04358]
* Fgf20 (102910099): fibroblast growth factor [K04358]
* Fgf3 (102913797): fibroblast growth factor [K04358]
* Fgf4 (102914108): fibroblast growth factor [K04358]
* Fgf18 (102914221): fibroblast growth factor [K04358]
* Fgf22 (102915154): fibroblast growth factor [K04358]
* Fgf10 (102917154): fibroblast growth factor [K04358]
* Fgf7 (102918434): fibroblast growth factor [K04358]
* Fgf17 (102925105): fibroblast growth factor [K04358]
* Fgf8 (102925513): fibroblast growth factor [K04358]
* Fgf16 (102927772): fibroblast growth factor [K04358]
* Fgf6 (102928049): fibroblast growth factor [K04358]
* Pdgfa (102908814): platelet-derived growth factor subunit A [K04359]
* Egfr (102910428): (RefSeq) epidermal growth factor receptor isoform X1 [K04361; EC 2.7.10.1]
* Fgfr1 (102925907): (RefSeq) fibroblast growth factor receptor 1 isoform X3 [K04362; EC 2.7.10.1]
* Pdgfra (102927320): (RefSeq) platelet-derived growth factor receptor alpha [K04363; EC 2.7.10.1]
* Braf (102907686): (RefSeq) serine\/threonine-protein kinase B-raf isoform X10 [K04365; EC 2.7.11.1]
* Raf1 (102913391): (RefSeq) RAF proto-oncogene serine\/threonine-protein kinase [K04366; EC 2.7.11.1]
* Map2k1 (102908507): (RefSeq) dual specificity mitogen-activated protein kinase kinase 1 isoform X1 [K04368; EC 2.7.12.2]
* Map2k2 (102918665): (RefSeq) dual specificity mitogen-activated protein kinase kinase 2 isoform X2 [K04369; EC 2.7.12.2]
* Mapk3 (102904106): (RefSeq) mitogen-activated protein kinase 3 [K04371; EC 2.7.11.24]
* Mapk1 (102918009): (RefSeq) mitogen-activated protein kinase 1 [K04371; EC 2.7.11.24]
* Rac1 (102918999): Ras-related C3 botulinum toxin substrate 1 [K04392]
* Cdc42 (102921641): (RefSeq) cell division control protein 42 homolog isoform X1 [K04393]
* Map2k3 (102910626): (RefSeq) dual specificity mitogen-activated protein kinase kinase 3 [K04432; EC 2.7.12.2]
* Map2k6 (102908917): (RefSeq) dual specificity mitogen-activated protein kinase kinase 6 isoform X1 [K04433; EC 2.7.12.2]
* Crkl (102906003): C-crk adapter molecule crk [K04438]
* Crk (102910752): C-crk adapter molecule crk [K04438]
* Mapk12 (102915965): (RefSeq) mitogen-activated protein kinase 12 [K04441; EC 2.7.11.24]
* Mapk11 (102916291): (RefSeq) mitogen-activated protein kinase 11 isoform X7 [K04441; EC 2.7.11.24]
* Mapk13 (102920948): (RefSeq) mitogen-activated protein kinase 13 [K04441; EC 2.7.11.24]
* Mapk14 (102921259): (RefSeq) mitogen-activated protein kinase 14 isoform X2 [K04441; EC 2.7.11.24]
* Akt1 (102913956): (RefSeq) RAC-alpha serine\/threonine-protein kinase [K04456; EC 2.7.11.1]
* Akt2 (102916483): (RefSeq) RAC-beta serine\/threonine-protein kinase isoform X1 [K04456; EC 2.7.11.1]
* Akt3 (102925608): (RefSeq) RAC-gamma serine\/threonine-protein kinase isoform X1 [K04456; EC 2.7.11.1]
* Rhoa (102921238): Ras homolog gene family, member A [K04513]
* Ins (102928305): insulin [K04526]
* Insr (102928259): (RefSeq) insulin receptor isoform X1 [K04527; EC 2.7.10.1]
* Gnai3 (102914228): guanine nucleotide-binding protein G(i) subunit alpha [K04630]
* Gnai1 (102926351): guanine nucleotide-binding protein G(i) subunit alpha [K04630]
* Gnai2 (102928816): guanine nucleotide-binding protein G(i) subunit alpha [K04630]
* 121821210: guanine nucleotide-binding protein G(i) subunit alpha [K04630]
* Gnaq (102910077): guanine nucleotide-binding protein G(q) subunit alpha [K04634]
* Id1 (102922175): DNA-binding protein inhibitor ID1 [K04680]
* Igf1r (102917869): (RefSeq) insulin-like growth factor 1 receptor isoform X1 [K05087; EC 2.7.10.1]
* Pdgfrb (102915075): (RefSeq) platelet-derived growth factor receptor beta isoform X2 [K05089; EC 2.7.10.1]
* Csf1r (102915389): (RefSeq) macrophage colony-stimulating factor 1 receptor isoform X2 [K05090; EC 2.7.10.1]
* Kit (102927627): (RefSeq) mast/stem cell growth factor receptor Kit isoform X1 [K05091; EC 2.7.10.1]
* Fgfr2 (102917623): (RefSeq) fibroblast growth factor receptor 2 isoform X2 [K05093; EC 2.7.10.1]
* Fgfr3 (102922831): (RefSeq) fibroblast growth factor receptor 3 isoform X2 [K05094; EC 2.7.10.1]
* Fgfr4 (102911071): (RefSeq) fibroblast growth factor receptor 4 [K05095; EC 2.7.10.1]
* Flt1 (102922878): (RefSeq) vascular endothelial growth factor receptor 1 [K05096; EC 2.7.10.1]
* Flt4 (102924470): (RefSeq) vascular endothelial growth factor receptor 3 [K05097; EC 2.7.10.1]
* Kdr (102928719): (RefSeq) vascular endothelial growth factor receptor 2 isoform X1 [K05098; EC 2.7.10.1]
* Met (102921464): (RefSeq) hepatocyte growth factor receptor isoform X1 [K05099; EC 2.7.10.1]
* Epha2 (102911161): (RefSeq) ephrin type-A receptor 2 isoform X2 [K05103; EC 2.7.10.1]
* Tek (102927080): (RefSeq) angiopoietin-1 receptor isoform X1 [K05121; EC 2.7.10.1]
* Grin1 (102903921): glutamate receptor ionotropic, NMDA 1 [K05208]
* Grin2a (102913244): glutamate receptor ionotropic, NMDA 2A [K05209]
* Vegfc (102916561): vascular endothelial growth factor C/D [K05449]
* Vegfd (102918014): vascular endothelial growth factor C/D [K05449]
* Pdgfd (102904670): platelet derived growth factor C/D [K05450]
* Pdgfc (102914867): platelet derived growth factor C/D [K05450]
* Csf1 (102906508): macrophage colony-stimulating factor 1 [K05453]
* Igf1 (102916315): insulin-like growth factor 1 [K05459]
* Hgf (102904597): hepatocyte growth factor [K05460]
* Kitlg (102907429): KIT ligand [K05461]
* Efna3 (102904929): ephrin-A [K05462]
* Efna2 (102905984): ephrin-A [K05462]
* Efna4 (102916066): ephrin-A [K05462]
* Efna1 (102916600): ephrin-A [K05462]
* Efna5 (102918352): ephrin-A [K05462]
* Angpt1 (102912020): angiopoietin 1 [K05465]
* Angpt2 (102915846): angiopoietin 2 [K05466]
* Angpt4 (102929046): angiopoietin 4 [K05467]
* Magi2 (102913971): atrophin-1 interacting protein 1 [K05629]
* Magi1 (102920163): atrophin-1 interacting protein 3 (BAI1-associated protein 1) [K05631]
* Cdh1 (102926374): (RefSeq) cadherin-1 [K05689]
* Ctnnd1 (102929059): catenin (cadherin-associated protein), delta 1 [K05690]
* 102919194: LOW QUALITY PROTEIN: actin, cytoplasmic 2 [K05692]
* Actg1 (102921785): actin, cytoplasmic 2 [K05692]
* Actb (102927578): actin, cytoplasmic 1 [K05692]
* Afdn (102920400): afadin [K05702]
* Src (102903223): (RefSeq) proto-oncogene tyrosine-protein kinase Src isoform X1 [K05704; EC 2.7.10.2]
* Itgal (102910437): (RefSeq) integrin alpha-L isoform X1 [K05718]
* Itgb1 (102911717): integrin beta-1 isoform X1 [K05719]
* Bcar1 (102924920): breast cancer anti-estrogen resistance 1 [K05726]
* Vav1 (102909263): guanine nucleotide exchange factor VAV [K05730]
* Vav2 (102916261): guanine nucleotide exchange factor VAV [K05730]
* Vav3 (102918373): guanine nucleotide exchange factor VAV [K05730]
* Enah (102928254): enabled [K05746]
* Pfn4 (102905066): profilin [K05759]
* Pfn1 (102907795): profilin [K05759]
* Pfn3 (102908122): profilin [K05759]
* 102913711: profilin [K05759]
* Pfn2 (102917274): profilin [K05759]
* Plcb3 (102908345): phosphatidylinositol phospholipase C, beta [K05858; EC 3.1.4.11]
* Plcb2 (102920318): phosphatidylinositol phospholipase C, beta [K05858; EC 3.1.4.11]
* Plcb4 (102921461): phosphatidylinositol phospholipase C, beta [K05858; EC 3.1.4.11]
* Plcb1 (102921769): phosphatidylinositol phospholipase C, beta [K05858; EC 3.1.4.11]
* Plce1 (102915855): phosphatidylinositol phospholipase C, epsilon [K05860; EC 3.1.4.11]
* Prkci (102914384): (RefSeq) protein kinase C iota type isoform X1 [K06069; EC 2.7.11.13]
* Prkd1 (102917722): (RefSeq) serine\/threonine-protein kinase D1 isoform X1 [K06070; EC 2.7.11.13]
* Prkd3 (102924474): (RefSeq) serine\/threonine-protein kinase D3 [K06070; EC 2.7.11.13]
* Prkd2 (102928261): (RefSeq) serine\/threonine-protein kinase D2 [K06070; EC 2.7.11.13]
* Farp2 (102918606): FERM, RhoGEF and pleckstrin domain protein 2 [K06082]
* Pard6a (102919199): (RefSeq) partitioning defective 6 homolog alpha isoform X1 [K06093]
* Pard6b (102919205): (RefSeq) partitioning defective 6 homolog beta [K06093]
* Pard6g (102923886): (RefSeq) partitioning defective 6 homolog gamma [K06093]
* Tln1 (102918704): talin-1 isoform X2 [K06271]
* Tln2 (102920524): talin-2 isoform X2 [K06271]
* Vasp (102917914): vasodilator-stimulated phosphoprotein [K06274]
* Rapgef1 (102904143): Rap guanine nucleotide exchange factor 1 [K06277]
* Itgam (102924220): (RefSeq) integrin alpha-M [K06461]
* Itgb2 (102906339): (RefSeq) integrin beta-2 [K06464]
* Itga2b (102922104): integrin alpha-IIb isoform X1 [K06476]
* Itgb3 (102905522): integrin beta-3 [K06493]
* Lat (102911703): linker for activation of T cells family member 1 [K07362]
* Kras (102914260): GTPase KRas [K07827]
* Nras (102928135): GTPase NRas [K07828]
* Rras (102913949): Ras-related protein R-Ras [K07829]
* Mras (102905657): Ras-related protein M-Ras [K07831]
* Rala (102912679): Ras-related protein Ral-A [K07834]
* Ralb (102907505): Ras-related protein Ral-B [K07835]
* Rap1b (102919854): Ras-related protein Rap-1B [K07836]
* Rac2 (102912249): Ras-related C3 botulinum toxin substrate 2 [K07860]
* Rac3 (102912285): Ras-related C3 botulinum toxin substrate 3 [K07861]
* Sipa1 (102910875): signal-induced proliferation-associated gene 1 [K08013]
* Rapgef3 (102903377): Rap guanine nucleotide exchange factor 3 [K08014]
* Rassf5 (102917720): Ras association domain-containing protein 5 [K08015]
* Rapgef2 (102918383): Rap guanine nucleotide exchange factor 2 [K08018]
* Rapgef5 (102903340): Rap guanine nucleotide exchange factor 5 [K08019]
* Rapgef6 (102927137): Rap guanine nucleotide exchange factor 6 [K08020]
* Adcy1 (102907490): adenylate cyclase 1 [K08041; EC 4.6.1.1]
* Adcy2 (102910192): adenylate cyclase 2 [K08042; EC 4.6.1.1]
* Adcy3 (102929035): adenylate cyclase 3 [K08043; EC 4.6.1.1]
* Adcy4 (102916432): adenylate cyclase 4 [K08044; EC 4.6.1.1]
* Adcy5 (102925762): adenylate cyclase 5 [K08045; EC 4.6.1.1]
* Adcy6 (102911359): adenylate cyclase 6 [K08046; EC 4.6.1.1]
* Adcy7 (102912717): adenylate cyclase 7 [K08047; EC 4.6.1.1]
* Adcy8 (102916089): adenylate cyclase 8 [K08048; EC 4.6.1.1]
* Adcy9 (102903436): adenylate cyclase 9 [K08049; EC 4.6.1.1]
* Lpar5 (102904071): lysophosphatidic acid receptor 5 [K08390]
* Ralgds (102912900): ral guanine nucleotide dissociation stimulator [K08732]
* Rasgrp2 (102903611): RAS guanyl-releasing protein 2 [K12361]
* Rasgrp3 (102918596): RAS guanyl-releasing protein 3 [K12362]
* Arap3 (102906131): Arf-GAP with Rho-GAP domain, ANK repeat and PH domain-containing protein 3 [K12490]
* Thbs1 (102923190): thrombospondin-1 [K16857]
* Vegfb (102909399): vascular endothelial growth factor B [K16858]
* Pgf (102921160): placenta growth factor [K16859]
* Pdgfb (102927118): platelet-derived growth factor subunit B [K17386]
* Skap1 (102918217): src kinase associated phosphoprotein 1 [K17699]
* Rap1gap (102924446): RAP1 GTPase activating protein 1 [K17700]
* Sipa1l3 (102907552): signal-induced proliferation-associated 1 like protein 3 [K17703]
* Apbb1ip (102907185): amyloid beta A4 precursor protein-binding family B member 1-interacting protein [K17704]
* Krit1 (102917806): Krev interaction trapped protein 1 [K17705]
* Rgs14 (102908749): regulator of G-protein signaling 14 [K17706]
* Fgf1 (102924737): fibroblast growth factor 1 [K18496]
* Fgf2 (102915626): fibroblast growth factor 2 isoform X1 [K18497]
* Prkcz (102904904): (RefSeq) protein kinase C zeta type isoform X1 [K18952; EC 2.7.11.13]
* Prkcb (102903918): (RefSeq) protein kinase C beta type isoform X2 [K19662; EC 2.7.11.13]
* Prkcg (102916546): (RefSeq) protein kinase C gamma type isoform X1 [K19663; EC 2.7.11.13]
* Fgf23 (102927750): fibroblast growth factor 23 [K22428]
* Fgf21 (102920725): fibroblast growth factor 21 [K22429]
